Organism: Aeromicrobium phragmitis. Proteins placed by automatic annotation (unreviewed entries).

Sub-pathway: (S)-tetrahydrodipicolinate from L-aspartate
Step 1 of 4: aspartate kinase (EC 2.7.2.4). Genes: D9V41_02160 (A0A3L8PSR7)
  L-aspartate + ATP = 4-phospho-L-aspartate + ADP [RHEA:23776]
Step 2 of 4: aspartate-semialdehyde dehydrogenase (EC 1.2.1.11). Genes: asd (D9V41_02165, A0A3L8PRE0)
  L-aspartate 4-semialdehyde + phosphate + NADP(+) = 4-phospho-L-aspartate + NADPH + H(+) [RHEA:24284]
Step 3 of 4: 4-hydroxy-tetrahydrodipicolinate synthase (EC 4.3.3.7). Genes: dapA (D9V41_04490, A0A3L8PPB6)
  L-aspartate 4-semialdehyde + pyruvate = (2S,4S)-4-hydroxy-2,3,4,5-tetrahydrodipicolinate + H2O + H(+) [RHEA:34171]
Step 4 of 4: 4-hydroxy-tetrahydrodipicolinate reductase (EC 1.17.1.8). Genes: dapB (D9V41_04335, A0A3L8PSW3)
  (S)-2,3,4,5-tetrahydrodipicolinate + NAD(+) + H2O = (2S,4S)-4-hydroxy-2,3,4,5-tetrahydrodipicolinate + NADH + H(+) [RHEA:35323]
  (S)-2,3,4,5-tetrahydrodipicolinate + NADP(+) + H2O = (2S,4S)-4-hydroxy-2,3,4,5-tetrahydrodipicolinate + NADPH + H(+) [RHEA:35331]

Sub-pathway: LL-2,6-diaminopimelate from (S)-tetrahydrodipicolinate (succinylase route)
Step 1 of 3: 2,3,4,5-tetrahydropyridine-2,6-dicarboxylate N-succinyltransferase (EC 2.3.1.117). Genes: dapD (D9V41_10175, A0A3L8PP83)
  (S)-2,3,4,5-tetrahydrodipicolinate + succinyl-CoA + H2O = (S)-2-succinylamino-6-oxoheptanedioate + CoA [RHEA:17325]

Sub-pathway: DL-2,6-diaminopimelate from LL-2,6-diaminopimelate
Step 1 of 1: diaminopimelate epimerase (EC 5.1.1.7). Genes: dapF (D9V41_08200, A0A3L8PKW2)
  (2S,6S)-2,6-diaminopimelate = meso-2,6-diaminopimelate [RHEA:15393]

Sub-pathway: L-lysine from DL-2,6-diaminopimelate
Step 1 of 1: diaminopimelate decarboxylase (EC 4.1.1.20). Genes: lysA (D9V41_03285, A0A3L8PNR6)
  meso-2,6-diaminopimelate + H(+) = L-lysine + CO2 [RHEA:15101]

Pathway: L-lysine biosynthesis via DAP pathway (amino-acid biosynthesis) in Aeromicrobium phragmitis.
